Asparagine biosynthesis

Organism: Eucalyptus grandis
Source: Plant Reactome R-EGR-1119553; GO: obsolete L-asparagine biosynthetic process from oxaloacetate (GO:0019266)

Inferred computationally, by protein orthology, from the curated rice pathway; names of forms and residue numbers follow that pathway's proteins.

Part of: Amino acid biosynthesis

Steps (the source gives no order):

Reaction 1: Conversion of L-Glu to L-Asp
Equation: L-Glu + OA → L-Asp + 2OG
Location: plastid stroma
Catalyst: aspartate aminotransferase, L-aspartate:2-oxoglutarate transaminase activity (EC 2.6.1.1)
Where:
  L-Glu = L-glutamate(1-)
  OA = oxaloacetate(2-)
  L-Asp = L-aspartate(1-)
  2OG = 2-oxoglutarate(2-)
  aspartate aminotransferase = any of Homologues of aspartate aminotransferase, LOC104441383, Homologues of aspartate transaminase, Homologues of Aminotransferase
  Homologues of aspartate aminotransferase = any of LOC104437758, LOC104436947
  Homologues of aspartate transaminase = any of LOC104437629, EUGRSUZ_C02721
  Homologues of Aminotransferase = any of LOC104418243, LOC104418246, EUGRSUZ_I004632
Follows, from another pathway: Asparaginase (in Asparagine degradation I)

Reaction 2: Formation of L-Asn catalyzed by asparagine synthase
Equation: L-Gln + L-Asp + ATP + H2O → PPi + L-Glu + L-Asn + AMP
Location: cytosol
Catalyst: LOC104418265, asparagine synthase (glutamine-hydrolyzing) activity (EC 6.3.5.4)
Where:
  L-Gln = L-glutamine zwitterion
  L-Asn = L-asparagine zwitterion
Follows, from another pathway: Aspartate aminotransferase (in Aspartate biosynthesis I)

Reaction 3: Formation of L-Asn catalyzed by aspartate-ammonia ligase
Equation: L-Asp + NH3 + ATP → PPi + L-Asn + AMP
Location: cytosol
Catalyst: LOC104418265, aspartate-ammonia ligase activity (EC 6.3.1.1)

Members (9): EUGRSUZ_C02721, EUGRSUZ_I004632, LOC104418243, LOC104418246, LOC104418265, LOC104436947, LOC104437629, LOC104437758, LOC104441383